Phenylalanine, tyrosine and tryptophan biosynthesis - Actinoplanes missouriensis
KEGG pathway ams00400
Organism: Actinoplanes missouriensis (Prokaryotes > Bacteria > Actinomycetota > Actinoplanes)
Genes are placed on KEGG's reference pathway by orthology. The organism may not use every step.
Class: Metabolism > Amino acid metabolism

## Shikimate pathway, phosphoenolpyruvate + erythrose-4P => chorismate (module M00022, partly present)
1) Phosphoenolpyruvate + D-Erythrose 4-phosphate => 2-Dehydro-3-deoxy-D-arabino-heptonate 7-phosphate. Phosphoenolpyruvate + D-Erythrose 4-phosphate + H2O <=> 2-Dehydro-3-deoxy-D-arabino-heptonate 7-phosphate + Orthophosphate (R01826, EC 2.5.1.54). Catalysed by 3-deoxy-7-phosphoheptulonate synthase: AMIS_14690, AMIS_5110.
2) 2-Dehydro-3-deoxy-D-arabino-heptonate 7-phosphate => 3-Dehydroquinate. 2-Dehydro-3-deoxy-D-arabino-heptonate 7-phosphate <=> 3-Dehydroquinate + Orthophosphate (R03083, EC 4.2.3.4). Catalysed by 3-dehydroquinate synthase: AMIS_32150, AMIS_62230.
3) 3-Dehydroquinate <=> 3-Dehydroshikimate. 3-Dehydroquinate <=> 3-Dehydroshikimate + H2O (R03084, EC 4.2.1.10). Catalysed by 3-dehydroquinate dehydratase II: AMIS_62220.
4) 3-Dehydroshikimate <=> Shikimate. Reaction R02413. No gene is listed for this step.
5) Shikimate => Shikimate 3-phosphate. ATP + Shikimate <=> ADP + Shikimate 3-phosphate (R02412, EC 2.7.1.71). Catalysed by shikimate kinase: AMIS_62260.
6) Shikimate 3-phosphate <=> 5-O-(1-Carboxyvinyl)-3-phosphoshikimate. Phosphoenolpyruvate + Shikimate 3-phosphate <=> Orthophosphate + 5-O-(1-Carboxyvinyl)-3-phosphoshikimate (R03460, EC 2.5.1.19). Catalysed by 3-phosphoshikimate 1-carboxyvinyltransferase: AMIS_73060.
7) 5-O-(1-Carboxyvinyl)-3-phosphoshikimate => Chorismate. 5-O-(1-Carboxyvinyl)-3-phosphoshikimate <=> Chorismate + Orthophosphate (R01714, EC 4.2.3.5). Catalysed by chorismate synthase: AMIS_62270.

## Tryptophan biosynthesis, chorismate => tryptophan (module M00023, partly present)
1) Chorismate => Anthranilate. Chorismate + Ammonia <=> Anthranilate + Pyruvate + H2O (R00985, EC 4.1.3.27). Catalysed by anthranilate synthase component I: AMIS_15620. Alternatively: Chorismate + L-Glutamine <=> Anthranilate + Pyruvate + L-Glutamate (R00986, EC 4.1.3.27). Catalysed by anthranilate synthase component I: AMIS_15620.
2) Anthranilate <=> N-(5-Phospho-D-ribosyl)anthranilate. N-(5-Phospho-D-ribosyl)anthranilate + Diphosphate <=> Anthranilate + 5-Phospho-alpha-D-ribose 1-diphosphate (R01073, EC 2.4.2.18). Catalysed by anthranilate phosphoribosyltransferase: AMIS_14180.
3) N-(5-Phospho-D-ribosyl)anthranilate <=> 1-(2-Carboxyphenylamino)-1-deoxy-D-ribulose 5-phosphate (R03509, EC 5.3.1.24). Catalysed by phosphoribosyl isomerase A: AMIS_15470.
4) 1-(2-Carboxyphenylamino)-1-deoxy-D-ribulose 5-phosphate <=> Indoleglycerol phosphate. 1-(2-Carboxyphenylamino)-1-deoxy-D-ribulose 5-phosphate <=> Indoleglycerol phosphate + CO2 + H2O (R03508, EC 4.1.1.48). Catalysed by indole-3-glycerol phosphate synthase: AMIS_15650.
5) Indoleglycerol phosphate <=> L-Tryptophan. L-Serine + Indoleglycerol phosphate <=> L-Tryptophan + D-Glyceraldehyde 3-phosphate + H2O (R02722, EC 4.2.1.20). Catalysed by tryptophan synthase alpha chain: AMIS_15670, AMIS_3650; tryptophan synthase beta chain: AMIS_15660, AMIS_3640.

## Phenylalanine biosynthesis, chorismate => phenylpyruvate => phenylalanine (module M00024, partly present)
1) Chorismate <=> Prephenate (R01715, EC 5.4.99.5). Catalysed by chorismate mutase: AMIS_7100.
2) Prephenate => Phenylpyruvate. Prephenate <=> Phenylpyruvate + H2O + CO2 (R01373, EC 4.2.1.51). Catalysed by prephenate dehydratase: AMIS_80470.
3) Phenylpyruvate <=> L-Phenylalanine. L-Phenylalanine + 2-Oxoglutarate <=> Phenylpyruvate + L-Glutamate (R00694, EC 2.6.1.1, 2.6.1.9). Catalysed by aspartate aminotransferase: AMIS_38820; histidinol-phosphate aminotransferase: AMIS_10860, AMIS_15420, AMIS_77430.

## Tyrosine biosynthesis, chorismate => HPP => tyrosine (module M00025, partly present)
1) Chorismate <=> Prephenate. Reaction R01715 (AMIS_7100), as in step 1 of module M00024.
2) Prephenate <=> 3-(4-Hydroxyphenyl)pyruvate. Prephenate + NAD+ <=> 3-(4-Hydroxyphenyl)pyruvate + CO2 + NADH + H+ (R01728, EC 1.3.1.12). Catalysed by prephenate dehydrogenase: AMIS_78640.
3) 3-(4-Hydroxyphenyl)pyruvate <=> L-Tyrosine. L-Tyrosine + 2-Oxoglutarate <=> 3-(4-Hydroxyphenyl)pyruvate + L-Glutamate (R00734, EC 2.6.1.1, 2.6.1.9). Catalysed by aspartate aminotransferase: AMIS_38820; histidinol-phosphate aminotransferase: AMIS_10860, AMIS_15420, AMIS_77430.

## Further reactions
* L-Arogenate => L-Phenylalanine. L-Arogenate <=> L-Phenylalanine + H2O + CO2 (R00691, EC 4.2.1.51). Catalysed by prephenate dehydratase: AMIS_80470.
* 3-Dehydroshikimate => 3,4-Dihydroxybenzoate. 3-Dehydroshikimate <=> 3,4-Dihydroxybenzoate + H2O (R01627, EC 4.2.1.118). Catalysed by 3-dehydroshikimate dehydratase: AMIS_66660.
* Shikimate <=> 3-Dehydroshikimate. Shikimate + NAD+ <=> 3-Dehydroshikimate + NADH + H+ (R06847, EC 1.1.1.24). Catalysed by quinate/shikimate dehydrogenase (NAD+): AMIS_66680.
* Indoleglycerol phosphate <=> Indole. Indoleglycerol phosphate <=> Indole + D-Glyceraldehyde 3-phosphate (R02340, EC 4.2.1.20). Catalysed by tryptophan synthase alpha chain: AMIS_15670, AMIS_3650; tryptophan synthase beta chain: AMIS_15660, AMIS_3640.
* Indole => L-Tryptophan. L-Serine + Indole <=> L-Tryptophan + H2O (R00674, EC 4.2.1.20). Catalysed by tryptophan synthase alpha chain: AMIS_15670, AMIS_3650; tryptophan synthase beta chain: AMIS_15660, AMIS_3640.
* Quinate <=> 3-Dehydroquinate. Quinate + NAD+ <=> 3-Dehydroquinate + NADH + H+ (R01872, EC 1.1.1.24). Catalysed by quinate/shikimate dehydrogenase (NAD+): AMIS_66680.
